Ethanolamine degradation in Desulfoluna spongiiphila

Class: Amine and polyamine degradation. Proteins placed by automatic annotation (unreviewed entries).

Member: ethanolamine ammonia-lyase (EC 4.3.1.7). Genes: eutB (SAMN05216233_10423, A0A1G5D737), eutC (SAMN05216233_10424, A0A1G5D7E9), eutB (SAMN05216233_105258, A0A1G5EA26), eutC (SAMN05216233_105259, A0A1G5EAR7), eutB (SAMN05216233_1344, A0A1G5JL97), eutC (SAMN05216233_1345, A0A1G5JLF0)
  ethanolamine = acetaldehyde + NH4(+) [RHEA:15313]
